Organism: Anaerococcus prevotii ACS-065-V-Col13. Proteins placed by automatic annotation (unreviewed entries).

Sub-pathway: (S)-dihydroorotate from bicarbonate
Step 2 of 3: aspartate carbamoyltransferase (EC 2.1.3.2). Genes: pyrB (HMPREF9290_1501, F0GUS7)
  carbamoyl phosphate + L-aspartate = N-carbamoyl-L-aspartate + phosphate + H(+) [RHEA:20013]

Sub-pathway: UMP from orotate
Step 1 of 2: orotate phosphoribosyltransferase (EC 2.4.2.10). Genes: pyrE (HMPREF9290_1495, F0GUS1)
  orotidine 5'-phosphate + diphosphate = orotate + 5-phospho-alpha-D-ribose 1-diphosphate [RHEA:10380]
Step 2 of 2: orotidine-5'-phosphate decarboxylase (EC 4.1.1.23). Genes: pyrF (HMPREF9290_1498, F0GUS4)
  orotidine 5'-phosphate + H(+) = UMP + CO2 [RHEA:11596]

Not placed at a step:
Member. Genes: pyrD (HMPREF9290_1496, F0GUS2)
  (S)-dihydroorotate + A = orotate + AH2 [RHEA:18073]
Other members. Genes: pyrK (HMPREF9290_1497, F0GUS3)

Pathway: UMP biosynthesis via de novo pathway (pyrimidine metabolism) in Anaerococcus prevotii ACS-065-V-Col13.
